Pyruvate metabolism in Methanothermus fervidus DSM 2088
Subsystem of KBase model GCF_000166095.1, a genome-scale metabolic model of Methanothermus fervidus DSM 2088. It holds 3 reactions and 4 genes.
The model file names no subsystems; reactions are grouped by the subsystem or pathway that their identifiers have in BiGG, VMH, KEGG or MetaCyc, so a group may be only a fragment of its pathway.

1. ATP:pyruvate,water phosphotransferase, EC 2.7.9.2
   H2O + ATP + Pyruvate → Phosphate + AMP + Phosphoenolpyruvate + 3 H+  (cytosol)
   Genes: MFER_RS05675 and ppsA
   KEGG R00199

2. phosphate:oxaloacetate carboxy-lyase (adding phosphate;phosphoenolpyruvate-forming), EC 4.1.1.31
   Phosphate + Oxaloacetate + H+ ⇌ H2O + CO2 + Phosphoenolpyruvate  (cytosol)
   Genes: ppcA
   KEGG R00345

3. Acetyl phosphate phosphohydrolase, EC 3.6.1.7
   H2O + Acetylphosphate → Phosphate + Acetate + H+  (cytosol)
   Genes: MFER_RS02735
   KEGG R00317

Genes: MFER_RS05675, ppsA, ppcA, MFER_RS02735